Activation of pre-replication complex

Organism: Oryza officinalis
Source: Plant Reactome R-OOF-9645850

Inferred computationally, by protein orthology, from the curated rice pathway; names of forms and residue numbers follow that pathway's proteins.

Part of: G1/S transition

Steps in order:

1. Recruitment of CDC45
Inputs: MCM10:active pre-RC + TOPBP1:CDC45 [nucleoplasm]
Outputs: MCM10:active pre-RC:CDC45:TOPBP1 [nucleoplasm]
Where:
  MCM10:active pre-RC = complex of MCM2-7, origin of replication, Ghost homologue of MCM10, ORC1-6
  MCM2-7 = complex of 4 Homologues of MCM2, Ghost homologue of MCM3, Ghost homologue of MCM4
  Homologues of MCM2 = any of OfLcomp58932_c0_seq4, OfLcomp58932_c0_seq3, OfLcomp58932_c0_seq6, OfLcomp58932_c0_seq2, OfLcomp96819_c0_seq2, OfLcomp58932_c0_seq5, OfLcomp96819_c0_seq1, OfLcomp58932_c0_seq1, OfLcomp58932_c0_seq7
  ORC1-6 = complex of OfLcomp117148_c0_seq1, Ghost homologue of ORC2, Ghost homologue of ORC3, OfLcomp160792_c0_seq1, Ghost homologue of ORC5, OfLcomp37960_c0_seq1
  TOPBP1:CDC45 = complex of Ghost homologue of CDC45, OfLcomp237938_c0_seq1
  MCM10:active pre-RC:CDC45:TOPBP1 = complex of TOPBP1:CDC45, MCM10:active pre-RC
Next: step 2

2. Association of RPA proteins with Pre-RC at origin
Inputs: MCM10:active pre-RC:CDC45:TOPBP1 + RPA-B + RPA-C
Outputs: MCM10:active pre-RC:CDC45:TOPBP1:RPA-BC
Location: nucleoplasm
Where:
  RPA-B = complex of Ghost homologue of RPA1B, OfLcomp15382_c0_seq1, Homologues of RPA3
  Homologues of RPA3 = any of OfLcomp2159_c0_seq1, OfLcomp86647_c0_seq1
  RPA-C = complex of Homologues of RPA3, Homologues of RPA1C, Ghost homologue of RPA2C
  Homologues of RPA1C = any of OfLcomp25311_c0_seq1, OfLcomp470459_c0_seq1, OfLcomp21692_c0_seq1, OfLcomp80529_c0_seq1
  MCM10:active pre-RC:CDC45:TOPBP1:RPA-BC = complex of MCM10:active pre-RC:CDC45:TOPBP1, RPA-B, RPA-C

Participating genes (20): OfLcomp117148_c0_seq1, OfLcomp15382_c0_seq1, OfLcomp160792_c0_seq1, OfLcomp2159_c0_seq1, OfLcomp21692_c0_seq1, OfLcomp237938_c0_seq1, OfLcomp25311_c0_seq1, OfLcomp37960_c0_seq1, OfLcomp470459_c0_seq1, OfLcomp58932_c0_seq1, OfLcomp58932_c0_seq2, OfLcomp58932_c0_seq3, OfLcomp58932_c0_seq4, OfLcomp58932_c0_seq5, OfLcomp58932_c0_seq6, OfLcomp58932_c0_seq7, OfLcomp80529_c0_seq1, OfLcomp86647_c0_seq1, OfLcomp96819_c0_seq1, OfLcomp96819_c0_seq2